Carbohydrate metabolism > starch metabolism > degradation > hydrolysis and phosphorolysis > plastidial glucanotransferase (DPE1)
Lupinus albus, MapMan bin assignment (PLAZA 5.0)

Identifier: 3.2.3.3.3
Parent bin: Carbohydrate metabolism > starch metabolism > degradation > hydrolysis and phosphorolysis

Genes assigned to this bin (1):
- Lalb_Chr08g0238881
